# Chromatin organisation > post-translational histone modification > histone acetylation > NuA4 histone acetyltransferase complex > Piccolo module > methylation reader component ING1

Organism: Oryza brachyantha
Source: MapMan bin assignment (PLAZA 5.0)

Genes assigned to this bin (2):
- LOC102699757 (PHD finger protein ING1)
- LOC102717603 (PHD finger protein ING2)

Identifier: 12.3.1.1.1.4
Parent bin: Chromatin organisation > post-translational histone modification > histone acetylation > NuA4 histone acetyltransferase complex > Piccolo module
